One subsystem of KBase model GCF_001889105.1, a genome-scale metabolic model of Sinorhizobium americanum: 7 reactions and 5 genes.
The model file names no subsystems; reactions are grouped by the subsystem or pathway that their identifiers have in BiGG, VMH, KEGG or MetaCyc, so a group may be only a fragment of its pathway.

- H2O + Bactoprenyl diphosphate => Phosphate + 2 H+ + Undecaprenylphosphate in the cytosol. Undecaprenyl-diphosphate phosphohydrolase (EC 3.6.1.27), encoded by SAMCFNEI73_RS01565. KEGG R05627.
- Undecaprenylphosphate + UDPMurAc(oyl-L-Ala-D-gamma-Glu-L-Lys-D-Ala-D-Ala) <=> UMP + MurAc(oyl-L-Ala-D-gamma-Glu-L-Lys-D-Ala-D-Ala)-diphospho- undecaprenol in the cytosol. UDPMurAc(oyl-L-Ala-D-gamma-Glu-L-Lys-D-Ala-D-Ala):undecaprenyl-phosphate phospho-N-acetylmuramoyl-pentapeptide-transferase (EC 2.7.8.13), encoded by SAMCFNEI73_RS11840. KEGG R05629.
- Undecaprenylphosphate + UDP-N-acetylmuramoyl-L-alanyl-D-glutamyl-6-carboxy-L-lysyl-D-alanyl- D-alanine <=> UMP + Undecaprenyl-diphospho-N-acetylmuramoyl-L-alanyl-D-glutamyl-meso-2-6-diaminopimeloyl-D-alanyl-D-alanine in the cytosol. UDP-N-acetylmuramoyl-L-alanyl-gamma-D-glutamyl-meso-2,6-diaminopimeloyl-D-alanyl-D-alanine:undecaprenyl-phosphate phospho-N-acetylmuramoyl-pentapeptide-transferase (EC 2.7.8.13), encoded by SAMCFNEI73_RS11840. KEGG R05630.
- UDP-N-acetylglucosamine + Undecaprenyl-diphospho-N-acetylmuramoyl-L-alanyl-D-glutamyl-meso-2-6-diaminopimeloyl-D-alanyl-D-alanine <=> UDP + Undecaprenyl-diphospho-N-acetylmuramoyl--N-acetylglucosamine-L-ala-D-glu-meso-2-6-diaminopimeloyl-D-ala-D-ala in the cytosol. UDP-N-acetyl-D-glucosamine:undecaprenyl-diphospho-N-acetylmuramoyl-L-alanyl-gamma-D-glutamyl-meso-2,6-diaminopimeloyl-D-alanyl-D-alanine 4-beta-N-acetylglucosaminlytransferase (EC 2.4.1.227), encoded by SAMCFNEI73_RS11825. KEGG R05032.
- ATP + NH3 + Undecaprenyl-diphospho-N-acetylmuramoyl--N-acetylglucosamine-L-ala-D-glu-meso-2-6-diaminopimeloyl-D-ala-D-ala => ADP + Phosphate + H+ + Undecaprenyl-diphospho-N-acetylmuramoyl-(N-acetylglucosamine)-L-alanyl-D-glutaminyl-meso-2,6-diaminopimeloyl-D-alanyl-D-alanine in the cytosol. Undecaprenyl-diphospho-N-acetylmuramoyl-(N-acetylglucosamine)- (EC 6.3.1.2), encoded by SAMCFNEI73_RS08360 and SAMCFNEI73_RS26590.
- UDP-N-acetylglucosamine + MurAc(oyl-L-Ala-D-gamma-Glu-L-Lys-D-Ala-D-Ala)-diphospho- undecaprenol <=> UDP + Undecaprenyl-diphospho-N-acetylmuramoyl-(N-acetylglucosamine)-L-alanyl-gamma-D-glutamyl-L-lysyl-D-alanyl-D-alanine in the cytosol. UDP-N-acetyl-D-glucosamine:N-acetyl-alpha-D-muramyl(oyl-L-Ala-gamma-D-Glu-L-Lys-D-Ala-D-Ala)-diphosphoundecaprenol 4-beta-N-acetylglucosaminlytransferase (EC 2.4.1.227), encoded by SAMCFNEI73_RS11825. KEGG R05662.
- ATP + NH3 + Undecaprenyl-diphospho-N-acetylmuramoyl-(N-acetylglucosamine)-L-alanyl-gamma-D-glutamyl-L-lysyl-D-alanyl-D-alanine => ADP + Phosphate + H+ + Undecaprenyl-diphospho-N-acetylmuramoyl-(N-acetylglucosamine)-L-alanyl-D-isoglutaminyl-L-lysyl-D-alanyl-D-alanine in the cytosol. Undecaprenyl-diphospho-N-acetylmuramoyl-(N-acetylglucosamine)-L-alanyl-gamma-D-glutamyl-L-lysyl-D-alanyl-D-alanine:ammonia ligase (ADP-forming) (EC 6.3.5.-), encoded by SAMCFNEI73_RS08360 and SAMCFNEI73_RS26590. KEGG R05030.

Subsystem: Peptidoglycan biosynthesis